One subsystem of AGORA2 Lachnospiraceae nov ERR2221278, a genome-scale metabolic model of Lachnospiraceae nov ERR2221278, version 2.01: 3 reactions and 2 genes.
Reactions are grouped by the subsystem they have in other AGORA2 strains.

1. Guanine Phosphoribosyltransferase, EC 2.4.2.22, 2.4.2.7, 2.4.2.8
   Guanine + 5-Phospho-alpha-D-ribose 1-diphosphate => GMP + Diphosphate  (cytoplasm)
   Genes: ERR2221278.contigs.RAST.CDS.1434

2. Hypoxanthine Phosphoribosyltransferase (Hypoxanthine), EC 2.4.2.8
   Hypoxanthine + 5-Phospho-alpha-D-ribose 1-diphosphate => IMP + Diphosphate  (cytoplasm)
   Genes: ERR2221278.contigs.RAST.CDS.1434

3. uracil phosphoribosyltransferase, EC 2.4.2.9
   5-Phospho-alpha-D-ribose 1-diphosphate + uracil => Diphosphate + UMP  (cytoplasm)
   Genes: unknown gene and ERR2221278.contigs.RAST.CDS.3119

Subsystem: Nucleotide salvage pathway